Organism: Olea europaea
Source: MapMan bin assignment (PLAZA 5.0)

Genes assigned to this bin (1):
- Oeu032684.1

MapMan bin: Protein biosynthesis > mRNA quality control > NGD No-Go Decay > Ribosome-associated Quality Control (RQC) complex > component RQC1
Identifier: 17.3.3.2.2
Parent bin: Protein biosynthesis > mRNA quality control > NGD No-Go Decay > Ribosome-associated Quality Control (RQC) complex
